Glycerophospholipid metabolism - Cricetulus griseus (Chinese hamster)
KEGG pathway cge00564
Organism: Cricetulus griseus (Chinese hamster) (Eukaryotes > Animals > Mammals > Rodents)
Projected from a reference pathway through KEGG orthologs, so not all of it need apply to this organism.
Class: Metabolism > Lipid metabolism

## Phosphatidylcholine (PC) biosynthesis, choline => PC (module M00090, complete in this genome)
1) Choline => Choline phosphate. ATP + Choline <=> ADP + Choline phosphate (R01021, EC 2.7.1.32). Catalysed by choline/ethanolamine kinase: Chka (100767436), Chkb (100770695).
2) Choline phosphate => CDP-choline. CTP + Choline phosphate <=> Diphosphate + CDP-choline (R01890, EC 2.7.7.15). Catalysed by choline-phosphate cytidylyltransferase: Pcyt1a (100689303), Pcyt1b (100770553).
3) CDP-choline => Phosphatidylcholine. CDP-choline + 1,2-Diacyl-sn-glycerol <=> CMP + Phosphatidylcholine (R01321, EC 2.7.8.2). Catalysed by diacylglycerol cholinephosphotransferase: Chpt1 (100750762); choline/ethanolamine phosphotransferase: Cept1 (100773070).

## Phosphatidylcholine (PC) biosynthesis, PE => PC (module M00091, complete in this genome)
1) Phosphatidylethanolamine => Phosphatidyl-N-methylethanolamine. S-Adenosyl-L-methionine + Phosphatidylethanolamine <=> S-Adenosyl-L-homocysteine + Phosphatidyl-N-methylethanolamine (R02056, EC 2.1.1.17). Catalysed by phosphatidylethanolamine/phosphatidyl-N-methylethanolamine N-methyltransferase: Pemt (100767954).
2) Phosphatidyl-N-methylethanolamine => Phosphatidyl-N-dimethylethanolamine. S-Adenosyl-L-methionine + Phosphatidyl-N-methylethanolamine <=> S-Adenosyl-L-homocysteine + Phosphatidyl-N-dimethylethanolamine (R03424, EC 2.1.1.71). Catalysed by phosphatidylethanolamine/phosphatidyl-N-methylethanolamine N-methyltransferase: Pemt.
3) Phosphatidyl-N-dimethylethanolamine => Phosphatidylcholine. S-Adenosyl-L-methionine + Phosphatidyl-N-dimethylethanolamine <=> S-Adenosyl-L-homocysteine + Phosphatidylcholine (R01320, EC 2.1.1.71). Catalysed by phosphatidylethanolamine/phosphatidyl-N-methylethanolamine N-methyltransferase: Pemt.

## Phosphatidylethanolamine (PE) biosynthesis, ethanolamine => PE (module M00092, complete in this genome)
1) Ethanolamine => Ethanolamine phosphate. ATP + Ethanolamine <=> ADP + Ethanolamine phosphate (R01468, EC 2.7.1.82). Catalysed by ethanolamine kinase: Etnk1 (100765795), Etnk2 (100766811); choline/ethanolamine kinase: Chka, Chkb.
2) Ethanolamine phosphate => CDP-ethanolamine. CTP + Ethanolamine phosphate <=> Diphosphate + CDP-ethanolamine (R02038, EC 2.7.7.14). Catalysed by ethanolamine-phosphate cytidylyltransferase: Pcyt2 (100756894).
3) CDP-ethanolamine => Phosphatidylethanolamine. CDP-ethanolamine + 1,2-Diacyl-sn-glycerol <=> CMP + Phosphatidylethanolamine (R02057, EC 2.7.8.1). Catalysed by ethanolaminephosphotransferase: Selenoi (100759003); choline/ethanolamine phosphotransferase: Cept1.

## Phosphatidylethanolamine (PE) biosynthesis, PA => PS => PE (module M00093, partly present)
1) Phosphatidate => CDP-diacylglycerol. CTP + Phosphatidate <=> Diphosphate + CDP-diacylglycerol (R01799, EC 2.7.7.41). Catalysed by phosphatidate cytidylyltransferase: Cds2 (100761349), Cds1 (100761973).
2) CDP-diacylglycerol => Phosphatidylserine. Reaction R01800. No gene is listed for this step.
3) Phosphatidylserine => Phosphatidylethanolamine. Phosphatidylserine <=> Phosphatidylethanolamine + CO2 (R02055, EC 4.1.1.65). Catalysed by phosphatidylserine decarboxylase: Pisd (100689093).

## Further reactions
  Choline => Acetylcholine. Acetyl-CoA + Choline <=> CoA + Acetylcholine (R01023, EC 2.3.1.6). Catalysed by choline O-acetyltransferase: Chat (100756785).
  Acetylcholine => Choline. Acetylcholine + H2O <=> Choline + Acetate (R01026, EC 3.1.1.7). Catalysed by acetylcholinesterase: Ache (100770679).
  Choline phosphate => Choline. Choline phosphate + H2O <=> Choline + Orthophosphate (R06871, EC 3.1.3.75). Catalysed by phosphoethanolamine/phosphocholine phosphatase: Phospho1 (100760987).
  Phosphatidylcholine => Phosphatidate. Phosphatidylcholine + H2O <=> Phosphatidate + Choline (R01310, EC 3.1.4.4). Catalysed by phospholipase D1/2: Pld1 (100689404), Pld2 (100752582); phospholipase D3/4: Pld3 (100763114), Pld4 (100770231).
  Phosphatidate => 1,2-Diacyl-sn-glycerol. Phosphatidate + H2O <=> 1,2-Diacyl-sn-glycerol + Orthophosphate (R02239, EC 3.1.3.4). Catalysed by phospholipid phosphatase: Plpp1 (100771106), Plpp2 (100774295), Plpp3 (100774527); phosphatidate phosphatase LPIN: Lpin1 (100689029), Lpin2 (100769904), Lpin3 (100769990); diacylglycerol diphosphate phosphatase / phosphatidate phosphatase: 100754084, Plpp5 (100772808).
  1,2-Diacyl-sn-glycerol => Phosphatidate. ATP + 1,2-Diacyl-sn-glycerol <=> ADP + Phosphatidate (R02240, EC 2.7.1.107). Catalysed by diacylglycerol kinase (ATP): Dgkz (100751991), Dgkb (100753343), Dgkk (100755575), Dgkg (100757224), Dgke (100765113), Dgkh (100769284), Dgka (100769779), Dgki (100770430), Dgkq (100771387), Dgkd (100771821).
  Phosphatidylcholine => 1-Acyl-sn-glycero-3-phosphocholine. Phosphatidylcholine + H2O <=> 1-Acyl-sn-glycero-3-phosphocholine + Fatty acid (R01315, EC 3.1.1.4). Catalysed by secretory phospholipase A2: 100752205, Pla2g2e (100753835), Pla2g2a (100754136), Pla2g5 (100754426), Pla2g2d (100754712), Pla2g2f (100755005), Pla2g10 (100756208), Pla2g2c (100756754), Pla2g12b (100758369), Pla2g3 (100761489), 100763432, 100764593, 100765177, 100765466, 100765755, 100766341, Pla2g12a (100767324), 113833875, 113835677; phospholipase B1, membrane-associated: Plb1 (100761810); cytosolic phospholipase A2: Pla2g4a (100750927), Pla2g4c (100754559), Pla2g4f (100770605), Pla2g4e (100770894), Pla2g4b (100771756), Pla2g4d (103158591); calcium-independent phospholipase A2: Pla2g6 (100751421); HRAS-like suppressor 3: 100768312.
  1-Acyl-sn-glycero-3-phosphocholine => Phosphatidylcholine. Acyl-CoA + 1-Acyl-sn-glycero-3-phosphocholine <=> CoA + Phosphatidylcholine (R01318, EC 2.3.1.23). Catalysed by lysophosphatidylcholine acyltransferase / lyso-PAF acetyltransferase: 100768815, Lpcat2 (100772716), 103161085; lysophospholipid acyltransferase: Lpcat4 (100770825); lysophospholipid acyltransferase 5: Lpcat3 (100768200).
  Phosphatidylcholine => 2-Acyl-sn-glycero-3-phosphocholine. Phosphatidylcholine + H2O <=> 2-Acyl-sn-glycero-3-phosphocholine + Fatty acid (R01316, EC 3.1.1.32). Catalysed by HRAS-like suppressor 3: 100768312.
  Phosphatidylcholine => 1-Acyl-sn-glycero-3-phosphocholine. Phosphatidylcholine + Sterol <=> 1-Acyl-sn-glycero-3-phosphocholine + Steryl ester (R02114, EC 2.3.1.43). Catalysed by lecithin-cholesterol acyltransferase: Lcat (100751451).
  1-Acyl-sn-glycero-3-phosphocholine => sn-Glycero-3-phosphocholine. 1-Acyl-sn-glycero-3-phosphocholine + H2O <=> sn-Glycero-3-phosphocholine + Fatty acid (R02746, EC 3.1.1.5). Catalysed by lysophospholipase I: Lypla1 (100755288), 100764608; lysophospholipase III: Pla2g15 (100760699); phospholipase B1, membrane-associated: Plb1; lysophospholipid hydrolase: Pnpla7 (100753361), Pnpla6 (100771798).
  sn-Glycero-3-phosphocholine => sn-Glycerol 3-phosphate + Choline. sn-Glycero-3-phosphocholine + H2O <=> Choline + sn-Glycerol 3-phosphate (R01030, EC 3.1.4.2). Catalysed by glycerophosphocholine phosphodiesterase GPCPD1: Gpcpd1 (100772527); glycerophosphocholine phosphodiesterase: 100774747.
  sn-Glycerol 3-phosphate <=> Glycerone phosphate. sn-Glycerol 3-phosphate + NAD+ <=> Glycerone phosphate + NADH + H+ (R00842, EC 1.1.1.8). Catalysed by glycerol-3-phosphate dehydrogenase (NAD+): 100768514, Gpd1 (100772179), Gpd1l (100773663).
  Glycerone phosphate => Acylglycerone phosphate. Acyl-CoA + Glycerone phosphate <=> CoA + Acylglycerone phosphate (R01013, EC 2.3.1.42). Catalysed by glyceronephosphate O-acyltransferase: Gnpat (100765024).
  1-Acyl-sn-glycerol 3-phosphate => Phosphatidate. Phosphatidate + CoA <=> 1-Acyl-sn-glycerol 3-phosphate + Acyl-CoA (R02241, EC 2.3.1.51). Catalysed by lysophosphatidate acyltransferase: Agpat2 (100754963), Agpat1 (100758206); lysocardiolipin and lysophospholipid acyltransferase: Lclat1 (100753881); lysophospholipid acyltransferase 1/2: Mboat1 (100754943), Mboat2 (100769688); lysophosphatidic acid acyltransferase / lysophosphatidylinositol acyltransferase: Agpat4 (100761743), Agpat3 (100763383); lysophosphatidiate acyltransferase: Agpat5 (100757875).
  sn-Glycerol 3-phosphate <=> Glycerone phosphate. sn-Glycerol 3-phosphate + FAD <=> Glycerone phosphate + FADH2 (R00848, EC 1.1.5.3). Catalysed by glycerol-3-phosphate dehydrogenase: Gpd2 (100766128).
  sn-Glycerol 3-phosphate => 1-Acyl-sn-glycerol 3-phosphate. sn-Glycerol 3-phosphate + Acyl-CoA <=> 1-Acyl-sn-glycerol 3-phosphate + CoA (R00851, EC 2.3.1.15). Catalysed by glycerol-3-phosphate O-acyltransferase 1/2: Gpat2 (100750356), Gpam (100760138); glycerol-3-phosphate O-acyltransferase 3/4: Gpat4 (100751939), Gpat3 (100758424).
  CDP-glycerol => sn-Glycerol 3-phosphate. CDP-glycerol + H2O <=> CMP + sn-Glycerol 3-phosphate (R00855, EC 3.6.1.16). Catalysed by manganese-dependent ADP-ribose/CDP-alcohol diphosphatase: Adprm (100767531).
  Phosphatidylcholine => Phosphatidylserine. Phosphatidylcholine + L-Serine <=> Phosphatidylserine + Choline (R07377). Catalysed by phosphatidylserine synthase 1: Ptdss1 (100762075).
  Phosphatidylserine => 2-Acyl-sn-glycero-3-phosphoserine. Phosphatidylserine + H2O <=> 2-Acyl-sn-glycero-3-phosphoserine + Fatty acid (R04034, EC 3.1.1.111, 3.1.1.32). Catalysed by phosphatidylserine sn-1 acylhydrolase: Pla1a (100759743); HRAS-like suppressor 3: 100768312.
  2-Acyl-sn-glycero-3-phosphocholine => sn-Glycero-3-phosphocholine. 2-Acyl-sn-glycero-3-phosphocholine + H2O <=> sn-Glycero-3-phosphocholine + Fatty acid (R02747, EC 3.1.1.5). Catalysed by lysophospholipase II: 100759021; phospholipase B1, membrane-associated: Plb1; lysophospholipid hydrolase: Pnpla7, Pnpla6.
  Phosphatidylethanolamine => Phosphatidate. Phosphatidylethanolamine + H2O <=> Ethanolamine + Phosphatidate (R02051, EC 3.1.4.4). Catalysed by phospholipase D1/2: Pld1, Pld2; phospholipase D3/4: Pld3, Pld4.
  Phosphatidylethanolamine => Ethanolamine phosphate + 1,2-Diacyl-sn-glycerol. Phosphatidylethanolamine + H2O <=> 1,2-Diacyl-sn-glycerol + Ethanolamine phosphate (R02052, EC 3.1.4.62). Catalysed by sphingomyelin synthase / ceramide phosphoethanolamine synthase / phosphatidylethanolamine phospholipase C: Sgms2 (100760913), Sgms1 (100766719); ceramide phosphoethanolamine synthase / phosphatidylethanolamine phospholipase C: Samd8 (100763843).
  Ethanolamine phosphate => Acetaldehyde. Ethanolamine phosphate + H2O <=> Acetaldehyde + Ammonia + Orthophosphate (R00748, EC 4.2.3.2). Catalysed by ethanolamine-phosphate phospho-lyase: Etnppl (100753688).
  Ethanolamine phosphate => Ethanolamine. Ethanolamine phosphate + H2O <=> Ethanolamine + Orthophosphate (R06870, EC 3.1.3.75). Catalysed by phosphoethanolamine/phosphocholine phosphatase: Phospho1.
  Phosphatidylethanolamine => 1-Acyl-sn-glycero-3-phosphoethanolamine. Phosphatidylethanolamine + H2O <=> 1-Acyl-sn-glycero-3-phosphoethanolamine + Fatty acid (R02053, EC 3.1.1.4). Catalysed by secretory phospholipase A2: 100752205, Pla2g2e, Pla2g2a, Pla2g5, Pla2g2d, Pla2g2f, Pla2g10, Pla2g2c, Pla2g12b, Pla2g3, 100763432, 100764593, 100765177, 100765466, 100765755, 100766341, Pla2g12a, 113833875, 113835677; phospholipase B1, membrane-associated: Plb1; cytosolic phospholipase A2: Pla2g4a, Pla2g4c, Pla2g4f, Pla2g4e, Pla2g4b, Pla2g4d; calcium-independent phospholipase A2: Pla2g6; HRAS-like suppressor 3: 100768312.
  1-Acyl-sn-glycero-3-phosphoethanolamine => sn-Glycero-3-phosphoethanolamine. 1-Acyl-sn-glycero-3-phosphoethanolamine + H2O <=> Fatty acid + sn-Glycero-3-phosphoethanolamine (R03416, EC 3.1.1.5). Catalysed by lysophospholipase I: Lypla1, 100764608; phospholipase B1, membrane-associated: Plb1; lysophospholipid hydrolase: Pnpla7, Pnpla6.
  sn-Glycero-3-phosphoethanolamine => Ethanolamine + sn-Glycerol 3-phosphate. sn-Glycero-3-phosphoethanolamine + H2O <=> Ethanolamine + sn-Glycerol 3-phosphate (R01470, EC 3.1.4.2). Catalysed by glycerophosphocholine phosphodiesterase GPCPD1: Gpcpd1; glycerophosphocholine phosphodiesterase: 100774747.
  1-Acyl-sn-glycero-3-phosphoethanolamine => Phosphatidylethanolamine. Phosphatidylethanolamine + CoA <=> 1-Acyl-sn-glycero-3-phosphoethanolamine + Acyl-CoA (R04480, EC 2.3.1.23). Catalysed by lysophospholipid acyltransferase: Lpcat4; lysophospholipid acyltransferase 5: Lpcat3; lysophospholipid acyltransferase 1/2: Mboat1, Mboat2.
  Phosphatidylethanolamine => 2-Acyl-sn-glycero-3-phosphoethanolamine. Phosphatidylethanolamine + H2O <=> 2-Acyl-sn-glycero-3-phosphoethanolamine + Fatty acid (R02054, EC 3.1.1.32). Catalysed by HRAS-like suppressor 3: 100768312.
  2-Acyl-sn-glycero-3-phosphoethanolamine => sn-Glycero-3-phosphoethanolamine. 2-Acyl-sn-glycero-3-phosphoethanolamine + H2O <=> Fatty acid + sn-Glycero-3-phosphoethanolamine (R03417, EC 3.1.1.5). Catalysed by lysophospholipase II: 100759021; phospholipase B1, membrane-associated: Plb1; lysophospholipid hydrolase: Pnpla7, Pnpla6.
  Phosphatidylethanolamine => Phosphatidylserine. Phosphatidylethanolamine + L-Serine <=> Phosphatidylserine + Ethanolamine (R07376, EC 2.7.8.29). Catalysed by phosphatidylserine synthase 2: Ptdss2 (100689448), 100763873.
  CDP-diacylglycerol => Phosphatidylglycerophosphate. CDP-diacylglycerol + sn-Glycerol 3-phosphate <=> CMP + Phosphatidylglycerophosphate (R01801, EC 2.7.8.5). Catalysed by CDP-diacylglycerol---glycerol-3-phosphate 3-phosphatidyltransferase: Pgs1 (100689449).
  CDP-diacylglycerol + Phosphatidylglycerol => Cardiolipin. Phosphatidylglycerol + CDP-diacylglycerol <=> Cardiolipin + CMP (R02030, EC 2.7.8.41). Catalysed by cardiolipin synthase (CMP-forming): Crls1 (113830817).
  Monolysocardiolipin => Cardiolipin. Acyl-CoA + Monolysocardiolipin <=> CoA + Cardiolipin (R09037, EC 2.3.1.-). Catalysed by monolysocardiolipin acyltransferase: Tafazzin (100758692); lysocardiolipin and lysophospholipid acyltransferase: Lclat1.
  CDP-diacylglycerol => 1-Phosphatidyl-D-myo-inositol. CDP-diacylglycerol + myo-Inositol <=> CMP + 1-Phosphatidyl-D-myo-inositol (R01802, EC 2.7.8.11). Catalysed by CDP-diacylglycerol--inositol 3-phosphatidyltransferase: Cdipt (100750801).
  1-Acylglycerophosphoinositol => 1-Phosphatidyl-D-myo-inositol. Acyl-CoA + 1-Acylglycerophosphoinositol <=> CoA + 1-Phosphatidyl-D-myo-inositol (R09034, EC 2.3.1.-). Catalysed by lysocardiolipin and lysophospholipid acyltransferase: Lclat1; lysophospholipid acyltransferase 7: Mboat7 (100766440); lysophosphatidic acid acyltransferase / lysophosphatidylinositol acyltransferase: Agpat4, Agpat3.
  1-Acyl-sn-glycero-3-phosphoserine => Phosphatidylserine. Acyl-CoA + 1-Acyl-sn-glycero-3-phosphoserine <=> CoA + Phosphatidylserine (R09035, EC 2.3.1.-). Catalysed by lysophospholipid acyltransferase: Lpcat4; lysophospholipid acyltransferase 5: Lpcat3; lysophospholipid acyltransferase 1/2: Mboat1, Mboat2.
  1-Acyl-sn-glycero-3-phosphoglycerol => Phosphatidylglycerol. Acyl-CoA + 1-Acyl-sn-glycero-3-phosphoglycerol <=> CoA + Phosphatidylglycerol (R09036, EC 2.3.1.-). Catalysed by lysophosphatidylcholine acyltransferase / lyso-PAF acetyltransferase: 100768815, Lpcat2, 103161085; lysophospholipid acyltransferase: Lpcat4; lysocardiolipin and lysophospholipid acyltransferase: Lclat1; lysophosphatidylglycerol acyltransferase 1: Lpgat1 (100751009).

## Modules complete in this genome
  Phosphatidylcholine (PC) biosynthesis, choline => PC (M00090)
  Phosphatidylcholine (PC) biosynthesis, PE => PC (M00091)
  Phosphatidylethanolamine (PE) biosynthesis, ethanolamine => PE (M00092)
